EMBL GEMs Duganella sacchari Sac 22: Alanine and Aspartate Metabolism
Organism: Duganella sacchari Sac 22
8 reactions and 14 genes.
The model file names no subsystems; reactions are grouped by the subsystem or pathway that their identifiers have in BiGG, VMH, KEGG or MetaCyc, so a group may be only a fragment of its pathway.

- L-Alanine ⇌ D-Alanine in the cytosol. Alanine racemase (EC 5.1.1.1), encoded by WP_072786652.1.
- D-Alanine + FAD + H2O → FADH2 + Ammonium + Pyruvate in the cytosol. D-Amino acid dehydrogenase (EC 1.4.99.1), encoded by WP_072788537.1.
- 2-Oxoglutarate + L-Alanine ⇌ L-Glutamate + Pyruvate in the cytosol. L-alanine transaminase (EC 2.6.1.2), encoded by WP_072780984.1 or WP_072786305.1 or WP_072788418.1.
- 2-Oxoglutarate + L-Aspartate ⇌ L-Glutamate + Oxaloacetate in the cytosol. Aspartate transaminase (EC 2.6.1.1), encoded by WP_072780984.1 or WP_072781619.1 or WP_072781954.1 or WP_072786297.1 or WP_072787383.1.
- 4-Phospho-L-aspartate + H+ + NADPH → L-Aspartate 4-semialdehyde + NADP+ + Phosphate in the cytosol. Aspartate semialdehyde dehydrogenase  irreversible (EC 1.2.1.11), encoded by WP_072781076.1.
- L-Asparagine + H2O → L-Aspartate + Ammonium in the cytosol. L-asparaginase (EC 3.5.1.38), encoded by WP_072783390.1 or WP_072783931.1 or WP_072786719.1.
- L-Aspartate + H2O + O2 → Hydrogen peroxide + Ammonium + Oxaloacetate in the cytosol. L-aspartate oxidase (EC 1.4.3.2), encoded by WP_072782100.1.
- L-Asparagine + H2O → L-Aspartate + Ammonium in the periplasm. L-asparaginase (EC 3.5.1.38), encoded by WP_072786719.1.

Genes: WP_072786652.1, WP_072780984.1, WP_072786305.1, WP_072788418.1, WP_072781076.1, WP_072783390.1, WP_072783931.1, WP_072786719.1, WP_072782100.1, WP_072781619.1, WP_072781954.1, WP_072786297.1, WP_072787383.1, WP_072788537.1